Phenylalanine metabolism in Mitsuaria sp. H24L5A
Subsystem of Mitsuaria_sp__H24L5A_SEED_model (LuisSoares/MMinte), a genome-scale metabolic model of Mitsuaria sp. H24L5A. It holds 5 reactions and 11 genes.
The model file names no subsystems; reactions are grouped by the subsystem or pathway that their identifiers have in BiGG, VMH, KEGG or MetaCyc, so a group may be only a fragment of its pathway.

- L-Phenylalanine + H+ => CO2 + Phenethylamine in the cytosol_0. L phenylalanine carboxy lyase phenylethylamine forming (EC 4.1.1.28, 4.1.1.53), encoded by fig|557855.3.peg.2878 or fig|557855.3.peg.1207.
- NAD + 4 H+ + (3S)-3-Hydroxyadipyl-CoA <=> NADH + 3-Oxoadipyl-CoA in the cytosol_0. (S)-3-hydroxyacyl-CoA:NAD+ oxidoreductase (EC 1.1.1.157, 1.1.1.35), encoded by ((fig|557855.3.peg.1104 or fig|557855.3.peg.3667 or fig|557855.3.peg.2746) and fig|557855.3.peg.1442) or (fig|557855.3.peg.1104 or fig|557855.3.peg.3667 or fig|557855.3.peg.2746).
- L-Phenylalanine <=> NH3 + (E)-Cinnamate in the cytosol_0. L phenylalanine ammonia lyase trans cinnamate forming (EC 4.3.1.24, 4.3.1.25, 4.3.1.5), encoded by fig|557855.3.peg.4968.
- 2-Oxoglutarate + L-Phenylalanine <=> L-Glutamate + Phenylpyruvate in the cytosol_0. L-Phenylalanine:2-oxoglutarate aminotransferase (EC 2.6.1.1, 2.6.1.5, 2.6.1.57), encoded by fig|557855.3.peg.4197 or (fig|557855.3.peg.4810 and unknown gene) or fig|557855.3.peg.327.
- O2 + Phenylpyruvate => CO2 + 2-Hydroxyphenylacetate in the cytosol_0. Phenylpyruvate:oxygen oxidoreductase (hydroxylating,decarboxylating) (EC 1.13.11.27), encoded by fig|557855.3.peg.4347 or fig|557855.3.peg.4347.

Genes: fig|557855.3.peg.4347, fig|557855.3.peg.2878, fig|557855.3.peg.1207, fig|557855.3.peg.1104, fig|557855.3.peg.3667, fig|557855.3.peg.2746, fig|557855.3.peg.1442, fig|557855.3.peg.4968, fig|557855.3.peg.4197, fig|557855.3.peg.4810, fig|557855.3.peg.327